A KEGG organism pathway
Organism: Thermobifida fusca (Prokaryotes > Bacteria > Actinomycetota > Thermobifida)
The steps and any description are KEGG's general ones. This genome's genes are matched to them by orthology.

Reaction sequence 1
Step 1: 3-Phospho-D-glycerate => 3-Phosphonooxypyruvate. 3-Phospho-D-glycerate + NAD+ <=> 3-Phosphonooxypyruvate + NADH + H+ (R01513, EC 1.1.1.95). Catalysed by D-3-phosphoglycerate dehydrogenase / 2-oxoglutarate reductase: Tfu_0614.
Step 2: 3-Phosphonooxypyruvate => O-Phospho-L-serine. O-Phospho-L-serine + 2-Oxoglutarate <=> 3-Phosphonooxypyruvate + L-Glutamate (R04173, EC 2.6.1.52). Catalysed by phosphoserine aminotransferase: Tfu_0246.
Step 3: O-Phospho-L-serine => L-Serine. O-Phospho-L-serine + H2O <=> L-Serine + Orthophosphate (R00582, EC 3.1.3.3). Catalysed by phosphoserine phosphatase: Tfu_0136.

Reaction sequence 2
Step 1: 5-Amino-6-(1-D-ribitylamino)uracil => 5-Amino-5-(4-hydroxybenzyl)-6-(D-ribitylimino)-5,6-dihydrouracil. 5-Amino-6-(1-D-ribitylamino)uracil + L-Tyrosine + S-Adenosyl-L-methionine <=> 5-Amino-5-(4-hydroxybenzyl)-6-(D-ribitylimino)-5,6-dihydrouracil + Iminoglycine + L-Methionine + 5'-Deoxyadenosine (R12161, EC 2.5.1.147). Catalysed by FO synthase: Tfu_2519.
Step 2: 5-Amino-5-(4-hydroxybenzyl)-6-(D-ribitylimino)-5,6-dihydrouracil => 7,8-Didemethyl-8-hydroxy-5-deazariboflavin. 5-Amino-5-(4-hydroxybenzyl)-6-(D-ribitylimino)-5,6-dihydrouracil + S-Adenosyl-L-methionine <=> 7,8-Didemethyl-8-hydroxy-5-deazariboflavin + Ammonia + L-Methionine + 5'-Deoxyadenosine (R12162, EC 4.3.1.32). Catalysed by FO synthase: Tfu_2519.
Step 3: New starting compound: (2S)-2-Phospholactate => (2S)-Lactyl-2-diphospho-5'-guanosine. (2S)-2-Phospholactate + GTP <=> (2S)-Lactyl-2-diphospho-5'-guanosine + Diphosphate (R09397, EC 2.7.7.68). Catalysed by 2-phospho-L-lactate/phosphoenolpyruvate guanylyltransferase: Tfu_0629.
Step 4: (2S)-Lactyl-2-diphospho-5'-guanosine + 7,8-Didemethyl-8-hydroxy-5-deazariboflavin => Coenzyme F420-0. 7,8-Didemethyl-8-hydroxy-5-deazariboflavin + (2S)-Lactyl-2-diphospho-5'-guanosine <=> Coenzyme F420-0 + GMP (R09398, EC 2.7.8.28). Catalysed by LPPG:FO 2-phospho-L-lactate transferase: Tfu_2517.
Step 5: Coenzyme F420-0 => Coenzyme F420-1. Coenzyme F420-0 + GTP + L-Glutamate <=> Coenzyme F420-1 + GDP + Orthophosphate (R09399, EC 6.3.2.31). Catalysed by dehydro coenzyme F420 reductase / coenzyme F420-0:L-glutamate ligase / coenzyme F420-1:gamma-L-glutamate ligase: Tfu_2518.
Step 6: Coenzyme F420-1 => Coenzyme F420. Coenzyme F420-1 + GTP + L-Glutamate <=> Coenzyme F420 + GDP + Orthophosphate (R09400, EC 6.3.2.34). Catalysed by dehydro coenzyme F420 reductase / coenzyme F420-0:L-glutamate ligase / coenzyme F420-1:gamma-L-glutamate ligase: Tfu_2518.

Reaction sequence 3 (genes listed for only part of it)
Step 1: D-Ribulose 5-phosphate + Formaldehyde => D-arabino-Hex-3-ulose 6-phosphate. Reaction R05338. No gene is listed for this step.
Step 2: D-arabino-Hex-3-ulose 6-phosphate => D-Fructose 6-phosphate. Reaction R05339. No gene is listed for this step.
Step 3: D-Fructose 6-phosphate => D-Fructose 1,6-bisphosphate. ATP + D-Fructose 6-phosphate <=> ADP + D-Fructose 1,6-bisphosphate (R00756, EC 2.7.1.11). Catalysed by ATP-dependent phosphofructokinase / diphosphate-dependent phosphofructokinase: Tfu_1037.
Step 4: D-Fructose 1,6-bisphosphate <=> D-Glyceraldehyde 3-phosphate. D-Fructose 1,6-bisphosphate <=> Glycerone phosphate + D-Glyceraldehyde 3-phosphate (R01068, EC 4.1.2.13). Catalysed by fructose-bisphosphate aldolase, class II: Tfu_3010.

Further reactions
Glycine => L-Serine. 5,10-Methylenetetrahydrofolate + Glycine + H2O <=> Tetrahydrofolate + L-Serine (R00945, EC 2.1.2.1). Catalysed by glycine hydroxymethyltransferase: Tfu_2353.
2-Phospho-D-glycerate <=> Phosphoenolpyruvate. 2-Phospho-D-glycerate <=> Phosphoenolpyruvate + H2O (R00658, EC 4.2.1.11). Catalysed by enolase 1/2/3: Tfu_0428.
Phosphoenolpyruvate => Oxaloacetate. Orthophosphate + Oxaloacetate <=> H2O + Phosphoenolpyruvate + CO2 (R00345, EC 4.1.1.31). Catalysed by phosphoenolpyruvate carboxylase: Tfu_2554.
Oxaloacetate => (S)-Malate. (S)-Malate + NAD+ <=> Oxaloacetate + NADH + H+ (R00342, EC 1.1.1.37). Catalysed by malate dehydrogenase: Tfu_0092.
Acetate <=> Acetyl phosphate. ATP + Acetate <=> ADP + Acetyl phosphate (R00315, EC 2.7.2.1). Catalysed by acetate kinase: Tfu_2971.
Acetate <=> Acetyl-CoA. ATP + Acetate + CoA <=> AMP + Diphosphate + Acetyl-CoA (R00235, EC 6.2.1.1). Catalysed by acetyl-CoA synthetase: Tfu_1546, Tfu_2808, Tfu_2856.
(2R)-3-Sulfolactate => 3-Sulfopyruvate. (2R)-3-Sulfolactate + NAD+ <=> 3-Sulfopyruvate + NADH + H+ (R07136, EC 1.1.1.37). Catalysed by malate dehydrogenase: Tfu_0092.
D-Fructose 1,6-bisphosphate => D-Fructose 6-phosphate. D-Fructose 1,6-bisphosphate + H2O <=> D-Fructose 6-phosphate + Orthophosphate (R00762, EC 3.1.3.11). Catalysed by fructose-1,6-bisphosphatase II: Tfu_0464.
L-Serine => 5,10-Methylenetetrahydromethanopterin. L-Serine + 5,6,7,8-Tetrahydromethanopterin <=> 5,10-Methylenetetrahydromethanopterin + Glycine + H2O (R09099, EC 2.1.2.1). Catalysed by glycine hydroxymethyltransferase: Tfu_2353.
2-Phospho-D-glycerate <=> 3-Phospho-D-glycerate (R01518, EC 5.4.2.11). Catalysed by 2,3-bisphosphoglycerate-dependent phosphoglycerate mutase: Tfu_2911.
Phosphoenolpyruvate => Enolpyruvoyl-2-diphospho-5'-guanosine. Phosphoenolpyruvate + GTP <=> Enolpyruvoyl-2-diphospho-5'-guanosine + Diphosphate (R12646, EC 2.7.7.105). Catalysed by 2-phospho-L-lactate/phosphoenolpyruvate guanylyltransferase: Tfu_0629.
Enolpyruvoyl-2-diphospho-5'-guanosine + 7,8-Didemethyl-8-hydroxy-5-deazariboflavin => Dehydro coenzyme F420-0. Enolpyruvoyl-2-diphospho-5'-guanosine + 7,8-Didemethyl-8-hydroxy-5-deazariboflavin <=> GMP + Dehydro coenzyme F420-0 (R12648, EC 2.7.8.28). Catalysed by LPPG:FO 2-phospho-L-lactate transferase: Tfu_2517.
Dehydro coenzyme F420-0 => Coenzyme F420-0. Coenzyme F420-0 + FMN <=> Dehydro coenzyme F420-0 + Reduced FMN (R12720, EC 1.3.8.17). Catalysed by dehydro coenzyme F420 reductase / coenzyme F420-0:L-glutamate ligase / coenzyme F420-1:gamma-L-glutamate ligase: Tfu_2518.
Formaldehyde => Formate. Formaldehyde + NAD+ + H2O <=> Formate + NADH + H+ (R00604, EC 1.2.1.46). Catalysed by glutathione-independent formaldehyde dehydrogenase: Tfu_3025.
S-(Hydroxymethyl)glutathione => S-Formylglutathione. S-(Hydroxymethyl)glutathione + NAD+ <=> S-Formylglutathione + NADH + H+ (R06983, EC 1.1.1.284). Catalysed by S-(hydroxymethyl)glutathione dehydrogenase / alcohol dehydrogenase: Tfu_1270, Tfu_1775.

Compounds on the reference map, across all species
CO2; Pyruvate; Acetyl-CoA; Acetate; Oxaloacetate; Glycine; Glyoxylate; Formate; L-Serine; Formaldehyde; Phosphoenolpyruvate; L-Tyrosine; D-Fructose 6-phosphate; Tetrahydrofolate; Glycerone phosphate; D-Glyceraldehyde 3-phosphate; Methanol; 5,10-Methylenetetrahydrofolate; (S)-Malate; Hydroxypyruvate; Glycerone; 3-Phospho-D-glycerate; D-Ribulose 5-phosphate; Methylamine; Acetyl phosphate; D-Xylulose 5-phosphate; CO; D-Glycerate; 2-Oxoadipate; D-Fructose 1,6-bisphosphate; Tyramine; Dimethylamine; Trimethylamine; Sulfoacetaldehyde; 2-Phospho-D-glycerate; Methanofuran; Coenzyme F420; Formylmethanofuran; O-Phospho-L-serine; S-Formylglutathione; N-Methyl-L-glutamate; Reduced coenzyme F420; Trimethylamine N-oxide; 5,6,7,8-Tetrahydromethanopterin; 5-Formyl-5,6,7,8-tetrahydromethanopterin; Methane; 3-Phosphonooxypyruvate; Coenzyme M; 2-(Methylthio)ethanesulfonate; 5,10-Methenyltetrahydromethanopterin; L-Malyl-CoA; 5,10-Methylenetetrahydromethanopterin; 5-Methyl-5,6,7,8-tetrahydromethanopterin; Coenzyme B; 5-Amino-6-(1-D-ribitylamino)uracil; Coenzyme M 7-mercaptoheptanoylthreonine-phosphate heterodisulfide; 3-Sulfopyruvate; D-arabino-Hex-3-ulose 6-phosphate; (2R)-O-Phospho-3-sulfolactate; (2R)-3-Sulfolactate; S-(Hydroxymethyl)glutathione; (R)-(Homo)2-citrate; 2-Oxopimelate; 2-Oxosuberate; 7-Oxoheptanoic acid; 7-Mercaptoheptanoic acid; 7-Mercaptoheptanoylthreonine; (-)-threo-Iso(homo)2-citrate; (R)-(Homo)3-citrate; (-)-threo-Iso(homo)3-citrate; 5-Methyl-H4SPT; Tetrahydrosarcinapterin; Coenzyme F420-3; Coenzyme F420-1; Coenzyme F420-0; 7,8-Didemethyl-8-hydroxy-5-deazariboflavin; (2S)-Lactyl-2-diphospho-5'-guanosine; (2S)-2-Phospholactate; cis-(Homo)2-aconitate; cis-(Homo)3-aconitate; gamma-Glutamyltyramine; (5-Formylfuran-3-yl)methyl phosphate; [5-(Aminomethyl)furan-3-yl]methyl phosphate; [5-(Aminomethyl)furan-3-yl]methyl diphosphate; (4-{4-[2-(gamma-L-Glutamylamino)ethyl]phenoxymethyl}furan-2-yl)methanamine; 5-Amino-5-(4-hydroxybenzyl)-6-(D-ribitylimino)-5,6-dihydrouracil; Dehydro coenzyme F420-0; Enolpyruvoyl-2-diphospho-5'-guanosine

The pathway described above: Methane metabolism - Thermobifida fusca
KEGG pathway tfu00680
Class: Metabolism > Energy metabolism

Methane is metabolized principally by methanotrophs and methanogens in the global carbon cycle. Methanotrophs consume methane as the only source of carbon, while methanogens produce methane as a metabolic byproduct. Methylotrophs, which are microorganisms that can obtain energy for growth by oxidizing one-carbon compounds, such as methanol and methane, are situated between methanotrophs and methanogens. Methanogens can obtain energy for growth by converting a limited number of substrates to methane under anaerobic conditions. Three types of methanogenic pathways are known: CO2 to methane, methanol to methane, and acetate to methane. Methanogens use 2-mercaptoethanesulfonate (CoM; coenzyme M) as the terminal methyl carrier in methanogenesis and have four enzymes for CoM biosynthesis. Coenzyme B-Coenzyme M heterodisulfide reductase (Hdr), requiring for the final reaction steps of methanogenic pathway, is divided into two types: cytoplasmic HdrABC in most methanogens and membrane-bound HdrED in Methanosarcina species. In methanotrophs and methyltrophs methane is oxidized to form formaldehyde, which is at the diverging point for further oxidation to CO2 for energy source and assimilation for biosynthesis. There are three pathways that convert formaldehyde to C2 or C3 compounds: serine pathway, ribulose monophosphate pathway, and xylulose monophosphate pathway. The first two pathways are found in prokaryotes and the third is found in yeast. As a special case of methylotrophs, various amines can be used as carbon sources in trimethylamine metabolism.

Modules complete in this genome
Serine biosynthesis, glycerate-3P => serine (M00020)

Related pathways
Glycolysis / Gluconeogenesis; Pentose phosphate pathway; Glycine, serine and threonine metabolism; Lysine biosynthesis; Glyoxylate and dicarboxylate metabolism; Other carbon fixation pathways; Riboflavin metabolism; Folate biosynthesis; Nitrogen metabolism; Sulfur metabolism
